Organism: Penicillium arizonense. Proteins placed by automatic annotation (unreviewed entries).

Sub-pathway: acetyl-CoA from acetate
Step 1 of 2: acetate kinase (EC 2.7.2.1). Genes: PENARI_c016G10063 (A0A1F5LCL1)
  acetate + ATP = acetyl phosphate + ADP [RHEA:11352]

Pathway: acetyl-CoA biosynthesis (metabolic intermediate biosynthesis) in Penicillium arizonense.
